Organism: Actinidia chinensis
Source: MapMan bin assignment (PLAZA 5.0)

Genes assigned to this bin (3):
- Actinidia09435
- Actinidia35189
- Actinidia20401

MapMan bin: Protein biosynthesis > organelle machinery > translation elongation > elongation factor (EF-Ts)
Identifier: 17.7.4.2
Parent bin: Protein biosynthesis > organelle machinery > translation elongation
